Organism: Oryza sativa Japonica Group
Source: MapMan bin assignment (MapMan store resource 541)

Component (1):
- LOC4346358 (protein PROTON GRADIENT REGULATION 5, chloroplastic)

Component (2):
- LOC4346096 (PGR5-like protein 1A, chloroplastic)
- LOC4334845 (PGR5-like protein 1A, chloroplastic)

MapMan bin: Photosynthesis > photophosphorylation > cyclic electron flow > PGR5-PGRL1 complex
Identifier: 1.1.6.1
Parent bin: Photosynthesis > photophosphorylation > cyclic electron flow
Child terms with annotated genes: Photosynthesis > photophosphorylation > cyclic electron flow > PGR5-PGRL1 complex > component PGR5 (1); Photosynthesis > photophosphorylation > cyclic electron flow > PGR5-PGRL1 complex > component PGRL1 (2)
